# Carbohydrate metabolism > trehalose metabolism

Organism: Vaccinium macrocarpon
Source: MapMan bin assignment (PLAZA 5.0)

Carbohydrate metabolism > trehalose metabolism > trehalose-6-phosphate synthase (2):
vmacro09415, vmacro11974

Carbohydrate metabolism > trehalose metabolism > trehalose-6-phosphate phosphatase (9):
vmacro06559, vmacro06792, vmacro09904, vmacro12681, vmacro12948, vmacro13153, vmacro14105, vmacro18607, vmacro21239

Carbohydrate metabolism > trehalose metabolism > trehalase (4):
- vmacro09228
- vmacro11524
- vmacro13868
- vmacro22586

Identifier: 3.3
Parent bin: Carbohydrate metabolism
Child terms with annotated genes: Carbohydrate metabolism > trehalose metabolism > trehalose-6-phosphate synthase (2); Carbohydrate metabolism > trehalose metabolism > trehalose-6-phosphate phosphatase (9); Carbohydrate metabolism > trehalose metabolism > trehalase (4)
